EMBL GEMs Campylobacter pinnipediorum subsp pinnipediorum RM17260: Fatty acid synthesis
Organism: Campylobacter pinnipediorum subsp pinnipediorum RM17260
4 reactions and 4 genes.
The model file names no subsystems; reactions are grouped by the subsystem or pathway that their identifiers have in BiGG, VMH, KEGG or MetaCyc, so a group may be only a fragment of its pathway.

- Acetoacetyl-ACP + 23 H+ + 7 Malonyl-[acyl-carrier protein] + 16 NADPH => 7 Acyl carrier protein + 7 CO2 + 8 H2O + 16 NADP+ + Octadecanoyl-ACP (n-C18:0ACP) in the cytosol. C180SN, encoded by WP_069632633.1 and WP_069633273.1 and WP_069636398.1 and WP_069637237.1.
- Dodecanoyl-ACP (n-C12:0ACP) + 2 H+ + Malonyl-[acyl-carrier protein] + NADPH => Acyl carrier protein + CO2 + H2O + NADP+ + Cis-tetradec-7-enoyl-[acyl-carrier protein] (n-C14:1) in the cytosol. Fatty acid biosynthesis (n-C14:1), no gene assigned.
- 2 H+ + Malonyl-[acyl-carrier protein] + Myristoyl-ACP (n-C14:0ACP) + NADPH => R-3-hydroxypalmitoyl-[acyl-carrier protein] + Acyl carrier protein + CO2 + NADP+ in the cytosol. KAS HP, no gene assigned.
- 2 H+ + Malonyl-[acyl-carrier protein] + NADPH + Palmitoyl-ACP (n-C16:0ACP) => (R)-3-Hydroxyoctadecanoyl-[acyl-carrier protein] + Acyl carrier protein + CO2 + NADP+ in the cytosol. KAS HP2, encoded by WP_069632633.1 and WP_069633273.1 and WP_069636398.1 and WP_069637237.1.